Organism: Halopenitus persicus CBA1233, genome GCF_002355635.1 (Euryarchaeota); 5 of 5 orthologous groups of one pathway present.

- GcvP1, Glycine cleavage system protein P (pyridoxal-binding), N-terminal domain (COG0403; EC 1.4.4.2): CPZ00_RS03145 (WP_096389581.1, 462 aa)
- GcvP2, Glycine cleavage system protein P (pyridoxal-binding), C-terminal domain (COG1003; EC 1.4.4.2): CPZ00_RS03150 (WP_096389583.1, 475 aa)
- GcvT, Glycine cleavage system protein T (aminomethyltransferase) (COG0404; EC 2.1.2.10): CPZ00_RS03135 (WP_096389577.1, 379 aa), CPZ00_RS04490 (WP_096389816.1, 451 aa), CPZ00_RS04560 (WP_096389828.1, 870 aa), CPZ00_RS07930 (WP_096390402.1, 370 aa)
- GcvH, Glycine cleavage system protein H (lipoate-binding) (COG0509): CPZ00_RS03140 (WP_096389579.1, 126 aa), CPZ00_RS03300 (WP_096389615.1, 125 aa)
- Lpd, Dihydrolipoyl dehydrogenase (COG1249; EC 1.8.1.4): CPZ00_RS03160 (WP_096389587.1, 473 aa), CPZ00_RS07670 (WP_096390360.1, 475 aa), CPZ00_RS10200 (WP_096390783.1, 473 aa)

Pathway or system: Glycine cleavage.
